Organism: Wenjunlia vitaminophila. Proteins placed by automatic annotation (unreviewed entries).

Member: molybdopterin molybdotransferase (EC 2.10.1.1). Genes: AQ490_07955 (A0A0T6LN90), AQ490_17400 (A0A0T6LVA8)
  adenylyl-molybdopterin + molybdate = Mo-molybdopterin + AMP + H(+) [RHEA:35047]
Member: GTP 3',8-cyclase (EC 4.1.99.22). Genes: moaA (AQ490_03725, A0A0T6LTY2)
  GTP + AH2 + S-adenosyl-L-methionine = (8S)-3',8-cyclo-7,8-dihydroguanosine 5'-triphosphate + 5'-deoxyadenosine + L-methionine + A + H(+) [RHEA:49576]
Other members. Genes: AQ490_17390 (A0A0T6LVC3)

Pathway: molybdopterin biosynthesis (cofactor biosynthesis) in Wenjunlia vitaminophila.
